Organism: Drosophila sechellia. Proteins placed by automatic annotation (unreviewed entries).

Member: protein xylosyltransferase (EC 2.4.2.26). Genes: xt (Q2KT99)
  L-seryl-[protein] + UDP-alpha-D-xylose = 3-O-(beta-D-xylosyl)-L-seryl-[protein] + UDP + H(+) [RHEA:50192]
Other members. Genes: Dsec\GM14789 (Dsec_GM14789, B4HUV2), Dsec\oxt (Dsec_GM14129, B4HW66)

Pathway: heparan sulfate biosynthesis (glycan metabolism) in Drosophila sechellia.
